Menaquinone biosynthesis in Asanoa ishikariensis

Class: Quinol/quinone metabolism. Proteins placed by automatic annotation (unreviewed entries).

Sub-pathway: menaquinol from 1,4-dihydroxy-2-naphthoate
Step 2 of 2: demethylmenaquinone methyltransferase (EC 2.1.1.163). Genes: menG (SAMN05421684_0675, A0A1H3LCW6)
  a 2-demethylmenaquinol + S-adenosyl-L-methionine = a menaquinol + S-adenosyl-L-homocysteine + H(+) [RHEA:42640]

Not placed at a step:
Member: futalosine hydrolase (EC 3.2.2.26). Genes: mqnB (SAMN05421684_0765, A0A1H3LHU7)
  futalosine + H2O = dehypoxanthine futalosine + hypoxanthine [RHEA:25904]
Member: aminodeoxyfutalosine synthase (EC 2.5.1.120). Genes: mqnE (SAMN05421684_0647, A0A1H3LAJ6)
  3-[(1-carboxyvinyl)-oxy]benzoate + S-adenosyl-L-methionine + H2O = 6-amino-6-deoxyfutalosine + hydrogencarbonate + L-methionine + H(+) [RHEA:33075]
Member: cyclic dehypoxanthinyl futalosine synthase (EC 1.21.98.1). Genes: mqnC (SAMN05421684_0673, A0A1H3LE29)
  dehypoxanthine futalosine + S-adenosyl-L-methionine = cyclic dehypoxanthinylfutalosinate + 5'-deoxyadenosine + L-methionine + H(+) [RHEA:33083]
Member: 5,8-dihydroxy-2-naphthoate synthase (EC 4.1.99.29). Genes: mqnD (SAMN05421684_0764, A0A1H3LIT7)
  cyclic dehypoxanthinylfutalosinate = 1,4-dihydroxy-6-naphthoate + dihydroxyacetone [RHEA:33087]
Member: chorismate dehydratase (EC 4.2.1.151). Genes: mqnA (SAMN05421684_0662, A0A1H3LDD2)
  chorismate = 3-[(1-carboxyvinyl)-oxy]benzoate + H2O [RHEA:40051]
Other members. Genes: SAMN05421684_1972 (A0A1H3NC70), SAMN05421684_2326 (A0A1H3NUC6)
